MapMan bin: Cellular respiration > oxidative phosphorylation > NADH dehydrogenase complex > non-core modules > beta subcomplex > component NDUFB7
Species: Brachypodium distachyon
Database: MapMan bin assignment (PLAZA 5.0)
Identifier: 2.4.1.4.2.5
Parent bin: Cellular respiration > oxidative phosphorylation > NADH dehydrogenase complex > non-core modules > beta subcomplex

Genes assigned to this bin (1):
- LOC100828733 (NADH dehydrogenase [ubiquinone] 1 beta subcomplex subunit 7)
